Organism: Georgenia muralis. Proteins placed by automatic annotation (unreviewed entries).

Member: UDP-glucose--hexose-1-phosphate uridylyltransferase (EC 2.7.7.12). Genes: EDD32_2111 (A0A3N4ZPQ7)
  alpha-D-galactose 1-phosphate + UDP-alpha-D-glucose = alpha-D-glucose 1-phosphate + UDP-alpha-D-galactose [RHEA:13989]
Member: UDP-glucose 4-epimerase (EC 5.1.3.2). Genes: EDD32_0338 (A0A3N4Z277)
  UDP-alpha-D-glucose = UDP-alpha-D-galactose [RHEA:22168]

Pathway: galactose metabolism (carbohydrate metabolism) in Georgenia muralis.
